5-phospho-alpha-D-ribose 1-diphosphate biosynthesis in Clostridium botulinum A str. Hall

Class: Metabolic intermediate biosynthesis. Proteins placed by automatic annotation (unreviewed entries).

Sub-pathway: 5-phospho-alpha-D-ribose 1-diphosphate from D-ribose 5-phosphate (route I)
Step 1 of 1: ribose-phosphate diphosphokinase (EC 2.7.6.1). Genes: prsA (CBO3544, A5I7R9)
  D-ribose 5-phosphate + ATP = 5-phospho-alpha-D-ribose 1-diphosphate + AMP + H(+) [RHEA:15609]
